MapMan bin: DNA damage response > DNA damage sensing and signalling > DNA damage checkpoint activation > 9-1-1 DNA damage sensor complex > component HUS1
Species: Arabidopsis thaliana
Database: MapMan bin assignment (PLAZA 5.0)
Identifier: 14.1.3.2.3
Parent bin: DNA damage response > DNA damage sensing and signalling > DNA damage checkpoint activation > 9-1-1 DNA damage sensor complex

Genes assigned to this bin (1):
- AT1G52530 (Hus1-like protein)
